Organism: Aerococcus christensenii. Proteins placed by automatic annotation (unreviewed entries).

Sub-pathway: glycine from L-serine
Step 1 of 1: glycine hydroxymethyltransferase (EC 2.1.2.1). Genes: glyA (CYJ27_05060, A0A2I1K762)
  (6R)-5,10-methylene-5,6,7,8-tetrahydrofolate + glycine + H2O = (6S)-5,6,7,8-tetrahydrofolate + L-serine [RHEA:15481]

Pathway: glycine biosynthesis (amino-acid biosynthesis) in Aerococcus christensenii.
